A KEGG organism pathway
Organism: Propioniciclava soli (Prokaryotes > Bacteria > Actinomycetota > Propioniciclava)
Genes are placed on KEGG's reference pathway by orthology. The organism may not use every step.
Only part of this genome's gene assignments is listed here.

[Reactions]
* L-Alanine <=> D-Alanine (R00401, EC 5.1.1.1). Catalysed by alanine racemase: alr (PCC79_15510).
* D-Glutamine => D-Glutamate. D-Glutamine + H2O <=> D-Glutamate + Ammonia (R01579, EC 3.5.1.2). Catalysed by glutaminase: glsA (PCC79_00680); phosphoribosylformylglycinamidine synthase subunit PurQ / glutaminase: purQ (PCC79_13725).
* D-Glutamate => UDP-N-acetylmuramoyl-L-alanyl-D-glutamate. ATP + UDP-N-acetylmuramoyl-L-alanine + D-Glutamate <=> ADP + Orthophosphate + UDP-N-acetylmuramoyl-L-alanyl-D-glutamate (R02783, EC 6.3.2.9). Catalysed by UDP-N-acetylmuramoylalanine--D-glutamate ligase: murD (PCC79_12285).
* L-Glutamate <=> D-Glutamate (R00260, EC 5.1.1.3). Catalysed by glutamate racemase: murI (PCC79_11490).
* LL-2,6-Diaminoheptanedioate <=> meso-2,6-Diaminoheptanedioate (R02735, EC 5.1.1.7). Catalysed by diaminopimelate epimerase: dapF (PCC79_07380).
* meso-2,6-Diaminoheptanedioate => L-Lysine. meso-2,6-Diaminoheptanedioate <=> L-Lysine + CO2 (R00451, EC 4.1.1.20). Catalysed by diaminopimelate decarboxylase: PCC79_14430.

This pathway is D-Amino acid metabolism - Propioniciclava soli.
KEGG pathway psoi00470
Class: Metabolism > Metabolism of other amino acids
